Pathway: Citrate cycle (TCA cycle) - Lysinibacillus xylanilyticus
KEGG pathway lxn00020
Organism: Lysinibacillus xylanilyticus (Prokaryotes > Bacteria > Bacilli > Lysinibacillus)
Derived from the reference map by orthology, which does not show that the pathway is active here.
Only part of this genome's gene assignments is listed here.
Class: Metabolism > Carbohydrate metabolism

Reactions
- Isocitrate <=> Oxalosuccinate. Isocitrate + NADP+ <=> Oxalosuccinate + NADPH + H+ (R01899, EC 1.1.1.42). Catalysed by isocitrate dehydrogenase: icd (ACQCPS_19715).
- Oxalosuccinate <=> 2-Oxoglutarate. Oxalosuccinate <=> 2-Oxoglutarate + CO2 (R00268, EC 1.1.1.42). Catalysed by isocitrate dehydrogenase: icd.
- Enzyme N6-(dihydrolipoyl)lysine <=> Enzyme N6-(lipoyl)lysine. Enzyme N6-(dihydrolipoyl)lysine + NAD+ <=> Enzyme N6-(lipoyl)lysine + NADH + H+ (R07618, EC 1.8.1.4). Catalysed by dihydrolipoyl dehydrogenase: lpdA (ACQCPS_04275).
- Succinyl-CoA <=> Succinate. ATP + Succinate + CoA <=> ADP + Orthophosphate + Succinyl-CoA (R00405, EC 6.2.1.5). Catalysed by succinyl-CoA synthetase alpha subunit: sucD (ACQCPS_05090); succinyl-CoA synthetase beta subunit: sucC (ACQCPS_05085).
- Succinate <=> Fumarate. Quinone + Succinate <=> Hydroquinone + Fumarate (R02164, EC 1.3.5.1). Catalysed by succinate dehydrogenase flavoprotein subunit: sdhA (ACQCPS_19370).
- Fumarate <=> (S)-Malate. (S)-Malate <=> Fumarate + H2O (R01082, EC 4.2.1.2). Catalysed by fumarate hydratase, class II: fumC (ACQCPS_09635).
- Pyruvate => Oxaloacetate. ATP + Pyruvate + HCO3- <=> ADP + Orthophosphate + Oxaloacetate (R00344, EC 6.4.1.1). Catalysed by pyruvate carboxylase: pyc (ACQCPS_04385).
